Peptidoglycan biosynthesis in Magnetospirillum gryphiswaldense MSR-1

Class: Cell wall biogenesis. Proteins placed by automatic annotation (unreviewed entries).

Member: D-alanine--D-alanine ligase (EC 6.3.2.4). Genes: ddl (MGMSRv2__2500, V6F2G2)
  2 D-alanine + ATP = D-alanyl-D-alanine + ADP + phosphate + H(+) [RHEA:11224]
Member: UDP-N-acetylmuramate dehydrogenase (EC 1.3.1.98). Genes: murB (MGMSRv2__2499, V6F2N1)
  UDP-N-acetyl-alpha-D-muramate + NADP(+) = UDP-N-acetyl-3-O-(1-carboxyvinyl)-alpha-D-glucosamine + NADPH + H(+) [RHEA:12248]
Member: glutamate racemase (EC 5.1.1.3). Genes: murI (MGMSRv2__0269, V6EWB5), murI (MGMSRv2__4111, V6F937)
  L-glutamate = D-glutamate [RHEA:12813]
Member: UDP-N-acetylmuramoyl-L-alanine--D-glutamate ligase (EC 6.3.2.9). Genes: murD (MGMSRv2__2495, V6F2F6)
  UDP-N-acetyl-alpha-D-muramoyl-L-alanine + D-glutamate + ATP = UDP-N-acetyl-alpha-D-muramoyl-L-alanyl-D-glutamate + ADP + phosphate + H(+) [RHEA:16429]
Member: UDP-N-acetylglucosamine 1-carboxyvinyltransferase (EC 2.5.1.7). Genes: murA (MGMSRv2__0337, V6EWT0)
  phosphoenolpyruvate + UDP-N-acetyl-alpha-D-glucosamine = UDP-N-acetyl-3-O-(1-carboxyvinyl)-alpha-D-glucosamine + phosphate [RHEA:18681]
Member: UDP-N-acetylmuramate--L-alanine ligase (EC 6.3.2.8). Genes: murC (MGMSRv2__2498, V6F5D9)
  UDP-N-acetyl-alpha-D-muramate + L-alanine + ATP = UDP-N-acetyl-alpha-D-muramoyl-L-alanine + ADP + phosphate + H(+) [RHEA:23372]
Member: UDP-N-acetylmuramoyl-L-alanyl-D-glutamate--2,6-diaminopimelate ligase (EC 6.3.2.13). Genes: murE (MGMSRv2__2492, V6F2S7)
  UDP-N-acetyl-alpha-D-muramoyl-L-alanyl-D-glutamate + meso-2,6-diaminopimelate + ATP = UDP-N-acetyl-alpha-D-muramoyl-L-alanyl-gamma-D-glutamyl-meso-2,6-diaminopimelate + ADP + phosphate + H(+) [RHEA:23676]
Member: peptidoglycan glycosyltransferase (EC 2.4.99.28). Genes: mrcA (MGMSRv2__0802, V6EY01), mrdB (MGMSRv2__0433, V6EZJ7), mtgA (MGMSRv2__2125, V6F1E8), MGMSRv2__3217 (V6F4Y0), pbpC (MGMSRv2__3540, V6F5G6)
  [GlcNAc-(1->4)-Mur2Ac(oyl-L-Ala-gamma-D-Glu-L-Lys-D-Ala-D-Ala)](n)-di-trans,octa-cis-undecaprenyl diphosphate + beta-D-GlcNAc-(1->4)-Mur2Ac(oyl-L-Ala-gamma-D-Glu-L-Lys-D-Ala-D-Ala)-di-trans,octa-cis-undecaprenyl diphosphate = [GlcNAc-(1->4)-Mur2Ac(oyl-L-Ala-gamma-D-Glu-L-Lys-D-Ala-D-Ala)](n+1)-di-trans,octa-cis-undecaprenyl diphosphate + di-trans,octa-cis-undecaprenyl diphosphate + H(+) [RHEA:23708]
Member: UDP-N-acetylmuramoyl-tripeptide--D-alanyl-D-alanine ligase (EC 6.3.2.10). Genes: murF (MGMSRv2__2493, V6F5D5)
  D-alanyl-D-alanine + UDP-N-acetyl-alpha-D-muramoyl-L-alanyl-gamma-D-glutamyl-meso-2,6-diaminopimelate + ATP = UDP-N-acetyl-alpha-D-muramoyl-L-alanyl-gamma-D-glutamyl-meso-2,6-diaminopimeloyl-D-alanyl-D-alanine + ADP + phosphate + H(+) [RHEA:28374]
Member: phospho-N-acetylmuramoyl-pentapeptide-transferase (EC 2.7.8.13). Genes: mraY (MGMSRv2__2494, V6F2M7)
  UDP-N-acetyl-alpha-D-muramoyl-L-alanyl-gamma-D-glutamyl-meso-2,6-diaminopimeloyl-D-alanyl-D-alanine + di-trans,octa-cis-undecaprenyl phosphate = di-trans,octa-cis-undecaprenyl diphospho-N-acetyl-alpha-D-muramoyl-L-alanyl-D-glutamyl-meso-2,6-diaminopimeloyl-D-alanyl-D-alanine + UMP [RHEA:28386]
Member: undecaprenyldiphospho-muramoylpentapeptide beta-N-acetylglucosaminyltransferase (EC 2.4.1.227). Genes: murG (MGMSRv2__2497, V6F2T2)
  di-trans,octa-cis-undecaprenyl diphospho-N-acetyl-alpha-D-muramoyl-L-alanyl-D-glutamyl-meso-2,6-diaminopimeloyl-D-alanyl-D-alanine + UDP-N-acetyl-alpha-D-glucosamine = di-trans,octa-cis-undecaprenyl diphospho-[N-acetyl-alpha-D-glucosaminyl-(1->4)]-N-acetyl-alpha-D-muramoyl-L-alanyl-D-glutamyl-meso-2,6-diaminopimeloyl-D-alanyl-D-alanine + UDP + H(+) [RHEA:31227]
Other members. Genes: MGMSRv2__0466 (V6F043), MGMSRv2__1128 (V6F1I6), mviN (MGMSRv2__3206, V6F7Z0), MGMSRv2__3483 (V6F860)
